Chlorophyll biosynthesis in Bacillus coahuilensis p1.1.43

Class: Porphyrin-containing compound metabolism. Proteins placed by automatic annotation (unreviewed entries).

Other members. Genes: Q75_01955 (A0A147KBN8)
